# Glycine, serine and threonine metabolism - Proteiniclasticum sp. QWL-01
KEGG pathway proq00260
Organism: Proteiniclasticum sp. QWL-01 (Prokaryotes > Bacteria > Clostridia > Proteiniclasticum)
Derived from the reference map by orthology, which does not show that the pathway is active here.
Only part of this genome's gene assignments is listed here.
Class: Metabolism > Amino acid metabolism

Glycine cleavage system (module M00621, complete in this genome):
(1) Glycine + Lipoylprotein <=> [Protein]-S8-aminomethyldihydrolipoyllysine + CO2 (R03425, EC 1.4.4.2). Catalysed by glycine cleavage system P protein (glycine dehydrogenase) subunit 1: gcvPA (P6M73_11655); glycine cleavage system P protein (glycine dehydrogenase) subunit 2: gcvPB (P6M73_11650).
(2) [Protein]-S8-aminomethyldihydrolipoyllysine + Tetrahydrofolate <=> Dihydrolipoylprotein + 5,10-Methylenetetrahydrofolate + Ammonia (R04125, EC 2.1.2.10). Catalysed by glycine cleavage system T protein (aminomethyltransferase): gcvT (P6M73_11665).
(3) Dihydrolipoylprotein => Lipoylprotein. Dihydrolipoylprotein + NAD+ <=> Lipoylprotein + NADH + H+ (R03815, EC 1.8.1.4). Catalysed by dihydrolipoyl dehydrogenase: lpdA (P6M73_11645).
(4) From the substrate of step 2: Glycine + Tetrahydrofolate => Ammonia + 5,10-Methylenetetrahydrofolate. Glycine + Tetrahydrofolate + NAD+ <=> 5,10-Methylenetetrahydrofolate + Ammonia + CO2 + NADH + H+ (R01221, EC 1.4.1.27). Catalysed by glycine cleavage system P protein (glycine dehydrogenase) subunit 1: gcvPA; glycine cleavage system P protein (glycine dehydrogenase) subunit 2: gcvPB; dihydrolipoyl dehydrogenase: lpdA; glycine cleavage system T protein (aminomethyltransferase): gcvT; glycine cleavage system H protein: gcvH (P6M73_11660).

Threonine biosynthesis, aspartate => homoserine => threonine (module M00018, partly present):
(1) L-Aspartate => 4-Phospho-L-aspartate. Reaction R00480.
(2) 4-Phospho-L-aspartate => L-Aspartate 4-semialdehyde. L-Aspartate 4-semialdehyde + Orthophosphate + NADP+ <=> 4-Phospho-L-aspartate + NADPH + H+ (R02291, EC 1.2.1.11). Catalysed by aspartate-semialdehyde dehydrogenase: P6M73_03845.
(3) L-Aspartate 4-semialdehyde <=> L-Homoserine. Reaction R01773 or R01775.
(4) L-Homoserine => O-Phospho-L-homoserine. ATP + L-Homoserine <=> ADP + O-Phospho-L-homoserine (R01771, EC 2.7.1.39). Catalysed by homoserine kinase: P6M73_14725.
(5) O-Phospho-L-homoserine => L-Threonine. O-Phospho-L-homoserine + H2O <=> L-Threonine + Orthophosphate (R01466, EC 4.2.3.1). Catalysed by threonine synthase: thrC (P6M73_14730).

Further reactions:
  Glycine <=> L-Serine. 5,10-Methylenetetrahydrofolate + Glycine + H2O <=> Tetrahydrofolate + L-Serine (R00945, EC 2.1.2.1). Catalysed by glycine hydroxymethyltransferase: glyA (P6M73_07740).
  L-Serine => Pyruvate. L-Serine <=> Pyruvate + Ammonia (R00220, EC 4.3.1.17, 4.3.1.19). Catalysed by L-serine dehydratase: sdaAB (P6M73_05490), sdaAA (P6M73_05495); threonine dehydratase: ilvA (P6M73_07435).
  3-Phosphonooxypyruvate <=> O-Phospho-L-serine. O-Phospho-L-serine + 2-Oxoglutarate <=> 3-Phosphonooxypyruvate + L-Glutamate (R04173, EC 2.6.1.52). Catalysed by phosphoserine aminotransferase: serC (P6M73_01200).
  L-Threonine <=> Glycine. L-Threonine <=> Glycine + Acetaldehyde (R00751, EC 4.1.2.48). Catalysed by threonine aldolase: ltaE (P6M73_01115).
  Glycine <=> L-Allothreonine. L-Allothreonine <=> Glycine + Acetaldehyde (R06171, EC 4.1.2.48). Catalysed by threonine aldolase: ltaE.
  L-Threonine => 2-Oxobutanoate. L-Threonine <=> 2-Oxobutanoate + Ammonia (R00996, EC 4.3.1.19). Catalysed by threonine dehydratase: ilvA.
  2-Phospho-D-glycerate <=> 3-Phospho-D-glycerate (R01518, EC 5.4.2.11, 5.4.2.12). Catalysed by 2,3-bisphosphoglycerate-dependent phosphoglycerate mutase: P6M73_14890; 2,3-bisphosphoglycerate-independent phosphoglycerate mutase: gpmI (P6M73_05635); 2,3-bisphosphoglycerate-independent phosphoglycerate mutase: apgM (P6M73_02165).
  Links Trimethylamine and Betaine. Acetyl phosphate + Trimethylamine + Thioredoxin disulfide + H2O <=> Betaine + Orthophosphate + Thioredoxin (R07228, EC 1.21.4.4). Catalysed by glycine/sarcosine/betaine reductase complex component A: grdA (P6M73_01355), grdA (P6M73_12820); glycine/sarcosine/betaine reductase complex component C subunit alpha: grdD (P6M73_01370); glycine/sarcosine/betaine reductase complex component C subunit beta: grdC (P6M73_01365).

Modules complete in this genome:
  Glycine cleavage system (M00621)
